Pantothenate and CoA biosynthesis - Saccharothrix syringae
KEGG pathway ssyi00770
Organism: Saccharothrix syringae (Prokaryotes > Bacteria > Actinomycetota > Saccharothrix)
Genes are placed on KEGG's reference pathway by orthology. The organism may not use every step.
Class: Metabolism > Metabolism of cofactors and vitamins

Pantothenate biosynthesis, valine/L-aspartate => pantothenate (module M00119, complete in this genome):
(1) L-Valine <=> 3-Methyl-2-oxobutanoic acid. L-Valine + 2-Oxoglutarate <=> 3-Methyl-2-oxobutanoic acid + L-Glutamate (R01214, EC 2.6.1.42). Catalysed by branched-chain amino acid aminotransferase: EKG83_07860, EKG83_18180, EKG83_25870, EKG83_33265.
(2) 3-Methyl-2-oxobutanoic acid => 2-Dehydropantoate. 5,10-Methylenetetrahydrofolate + 3-Methyl-2-oxobutanoic acid + H2O <=> Tetrahydrofolate + 2-Dehydropantoate (R01226, EC 2.1.2.11). Catalysed by 3-methyl-2-oxobutanoate hydroxymethyltransferase: panB (EKG83_04735).
(3) 2-Dehydropantoate <=> (R)-Pantoate. (R)-Pantoate + NADP+ <=> 2-Dehydropantoate + NADPH + H+ (R02472, EC 1.1.1.169). Catalysed by 2-dehydropantoate 2-reductase: EKG83_30175.
(4) New starting compound: L-Aspartate => beta-Alanine. L-Aspartate <=> beta-Alanine + CO2 (R00489, EC 4.1.1.11). Catalysed by aspartate 1-decarboxylase: EKG83_01720.
(5) (R)-Pantoate + beta-Alanine => Pantothenate. ATP + (R)-Pantoate + beta-Alanine <=> AMP + Diphosphate + Pantothenate (R02473, EC 6.3.2.1). Catalysed by pantoate--beta-alanine ligase: EKG83_01715.

Coenzyme A biosynthesis, pantothenate => CoA (module M00120, complete in this genome):
(1) Pantothenate => D-4'-Phosphopantothenate. ATP + Pantothenate <=> ADP + D-4'-Phosphopantothenate (R03018, EC 2.7.1.33). Catalysed by type III pantothenate kinase: EKG83_01725.
(2) D-4'-Phosphopantothenate => (R)-4'-Phosphopantothenoyl-L-cysteine. CTP + D-4'-Phosphopantothenate + L-Cysteine <=> CMP + Diphosphate + (R)-4'-Phosphopantothenoyl-L-cysteine (R04231, EC 6.3.2.5). Catalysed by phosphopantothenoylcysteine decarboxylase / phosphopantothenate---cysteine ligase: coaBC (EKG83_35890).
(3) (R)-4'-Phosphopantothenoyl-L-cysteine => Pantetheine 4'-phosphate. (R)-4'-Phosphopantothenoyl-L-cysteine <=> Pantetheine 4'-phosphate + CO2 (R03269, EC 4.1.1.36). Catalysed by phosphopantothenoylcysteine decarboxylase / phosphopantothenate---cysteine ligase: coaBC.
(4) Pantetheine 4'-phosphate <=> Dephospho-CoA. ATP + Pantetheine 4'-phosphate <=> Diphosphate + Dephospho-CoA (R03035, EC 2.7.7.3). Catalysed by pantetheine-phosphate adenylyltransferase: EKG83_40055.
(5) Dephospho-CoA => CoA. ATP + Dephospho-CoA <=> ADP + CoA (R00130, EC 2.7.1.24). Catalysed by dephospho-CoA kinase: EKG83_37795.

Further reactions:
- 3-Aminopropanal => beta-Alanine. 3-Aminopropanal + NAD+ + H2O <=> beta-Alanine + NADH + H+ (R00904, EC 1.2.1.3). Catalysed by aldehyde dehydrogenase (NAD+): EKG83_06670, EKG83_42925.
- CoA + Apo-[acyl-carrier protein] => Acyl-carrier protein + Adenosine 3',5'-bisphosphate. CoA + Apo-[acyl-carrier protein] <=> Adenosine 3',5'-bisphosphate + Acyl-carrier protein (R01625, EC 2.7.8.7). Catalysed by enterobactin synthetase component D / holo-[acyl-carrier protein] synthase: EKG83_36245.
- Acyl-carrier protein => Pantetheine 4'-phosphate + Apo-[acyl-carrier protein]. Acyl-carrier protein + H2O <=> Pantetheine 4'-phosphate + Apo-[acyl-carrier protein] (R01623, EC 3.1.4.14). Catalysed by [acyl-carrier-protein] phosphodiesterase: EKG83_36240.
- Pyruvate => (S)-2-Acetolactate. (S)-2-Acetolactate + CO2 <=> 2 Pyruvate (R00226, EC 2.2.1.6). Catalysed by acetolactate synthase I/II/III large subunit: EKG83_40315; acetolactate synthase I/III small subunit: ilvN (EKG83_40310).
- (S)-2-Acetolactate => (R)-2,3-Dihydroxy-3-methylbutanoate. (R)-2,3-Dihydroxy-3-methylbutanoate + NADP+ <=> (S)-2-Acetolactate + NADPH + H+ (R04439, EC 1.1.1.86). Catalysed by ketol-acid reductoisomerase: EKG83_31785, ilvC (EKG83_40305).
- (R)-2,3-Dihydroxy-3-methylbutanoate => 3-Methyl-2-oxobutanoic acid. (R)-2,3-Dihydroxy-3-methylbutanoate <=> 3-Methyl-2-oxobutanoic acid + H2O (R04441, EC 4.2.1.9). Catalysed by dihydroxy-acid dehydratase: ilvD (EKG83_18590), EKG83_40330.
- 5,6-Dihydrouracil => 3-Ureidopropionate. 5,6-Dihydrouracil + H2O <=> 3-Ureidopropionate (R02269, EC 3.5.2.2). Catalysed by dihydropyrimidinase: hydA (EKG83_34880).
- 3-Ureidopropionate => beta-Alanine. 3-Ureidopropionate + H2O <=> beta-Alanine + CO2 + Ammonia (R00905, EC 3.5.1.6). Catalysed by beta-ureidopropionase: EKG83_34875; beta-ureidopropionase / N-carbamoyl-L-amino-acid hydrolase: EKG83_41990.
- Pantetheine => Pantetheine 4'-phosphate. ATP + Pantetheine <=> ADP + Pantetheine 4'-phosphate (R02971, EC 2.7.1.33). Catalysed by type III pantothenate kinase: EKG83_01725.
- N-((R)-Pantothenoyl)-L-cysteine => (R)-4'-Phosphopantothenoyl-L-cysteine. ATP + N-((R)-Pantothenoyl)-L-cysteine <=> ADP + (R)-4'-Phosphopantothenoyl-L-cysteine (R04391, EC 2.7.1.33). Catalysed by type III pantothenate kinase: EKG83_01725.

Compounds on the reference map, across all species:
CoA; Pyruvate; L-Aspartate; Adenosine 3',5'-bisphosphate; L-Cysteine; beta-Alanine; Uracil; 3-Methyl-2-oxobutanoic acid; L-Valine; Acyl-carrier protein; 5,6-Dihydrouracil; (R)-Pantoate; Spermine; Pantetheine; Pantothenate; Dephospho-CoA; 2-Dehydropantoate; (R)-4-Dehydropantoate; (R)-3,3-Dimethylmalate; Pantetheine 4'-phosphate; 3-Ureidopropionate; D-4'-Phosphopantothenate; Apo-[acyl-carrier protein]; N-((R)-Pantothenoyl)-L-cysteine; (R)-2,3-Dihydroxy-3-methylbutanoate; (R)-4'-Phosphopantothenoyl-L-cysteine; 3-Aminopropanal; Pantothenol; (S)-2-Acetolactate; (R)-4-Phosphopantoate

Modules complete in this genome:
- Valine/isoleucine biosynthesis, pyruvate => valine / 2-oxobutanoate => isoleucine (M00019)
- Pantothenate biosynthesis, valine/L-aspartate => pantothenate (M00119)
- Coenzyme A biosynthesis, pantothenate => CoA (M00120)

Related pathways:
- Glycolysis / Gluconeogenesis; Pyrimidine metabolism; Alanine, aspartate and glutamate metabolism; Cysteine and methionine metabolism; Arginine and proline metabolism; beta-Alanine metabolism; Propanoate metabolism
